Organism: Chenopodium quinoa
Source: MapMan bin assignment (MapMan store resource 546)

Genes assigned to this bin (2):
- aur62020205-ra
- aur62001577-ra

MapMan bin: Cellular respiration > tricarboxylic acid cycle > succinate dehydrogenase complex > components > component SDH6
Identifier: 2.3.6.1.6
Parent bin: Cellular respiration > tricarboxylic acid cycle > succinate dehydrogenase complex > components
